Organism: Lupinus albus
Source: MapMan bin assignment (PLAZA 5.0)

Genes assigned to this bin (14):
Lalb_Chr08g0241201, Lalb_Chr04g0262591, Lalb_Chr23g0267361, Lalb_Chr22g0361611, Lalb_Chr11g0066101, Lalb_Chr08g0245431, Lalb_Chr01g0012561, Lalb_Chr10g0101501, Lalb_Chr08g0243821, Lalb_Chr08g0241211, Lalb_Chr14g0368441, Lalb_Chr11g0063951, Lalb_Chr22g0351131, Lalb_Chr11g0062771

MapMan bin: Cell cycle organisation > cell cycle control > cyclin-dependent regulation > cyclin activities > cyclin (CYCA)
Identifier: 13.1.1.1.1
Parent bin: Cell cycle organisation > cell cycle control > cyclin-dependent regulation > cyclin activities
